EMBL GEMs Lactobacillus ghanensis DSM 18630: Sterol Biosynthesis
Organism: Lactobacillus ghanensis DSM 18630
6 reactions and 3 genes.
The model file names no subsystems; reactions are grouped by the subsystem or pathway that their identifiers have in BiGG, VMH, KEGG or MetaCyc, so a group may be only a fragment of its pathway.

1. Mevalonate kinase  atp (MEVK1), EC 2.7.1.36
   ATP + R Mevalonate → ADP + H+ + R 5 Phosphomevalonate  (cytosol)
   Genes: WP_057870801.1

2. Phosphomevalonate kinase (PMEVK), EC 2.7.4.2
   ATP + R 5 Phosphomevalonate → ADP + R 5 Diphosphomevalonate  (cytosol)
   Genes: FC89_RS01165 [WP_057870800_1]

3. Diphosphomevalonate decarboxylase (DPMVD), EC 4.1.1.33
   ATP + R 5 Diphosphomevalonate → ADP + CO2 + Isopentenyl diphosphate + Phosphate  (cytosol)
   Genes: mvaD [WP_057870719_1]

4. Mevalonate kinase  ctp (MEVK2), EC 2.7.1.36
   CTP + R Mevalonate → CDP + H+ + R 5 Phosphomevalonate  (cytosol)
   Genes: WP_057870801.1

5. Mevalonate kinase  gtp (MEVK3), EC 2.7.1.36
   GTP + R Mevalonate → GDP + H+ + R 5 Phosphomevalonate  (cytosol)
   Genes: WP_057870801.1

6. Mevalonate kinase  utp (MEVK4), EC 2.7.1.36
   UTP + R Mevalonate → H+ + UDP + R 5 Phosphomevalonate  (cytosol)
   Genes: WP_057870801.1